One subsystem of KBase model GCF_000972765.1, a genome-scale metabolic model of Verrucomicrobia bacterium IMCC26134: 4 reactions and 5 genes.
The model file names no subsystems; reactions are grouped by the subsystem or pathway that their identifiers have in BiGG, VMH, KEGG or MetaCyc, so a group may be only a fragment of its pathway.

- 2 H+ [cytosol] + H2 [cytosol] + Ubiquinone-8 [cytosol] -> 2 H+ [extracellular space] + Ubiquinol-8 [cytosol]. hydrogenase (ubiquinone-8: 2 protons) (EC 1.18.99.1), encoded by IMCC26134_RS01900.
- FADH2 + Ubiquinone-8 -> FAD + H+ + Ubiquinol-8 in the cytosol. succinate dehyrdogenase, encoded by IMCC26134_RS11235 and IMCC26134_RS11240.
- Glycerol-3-phosphate + Menaquinone 8 -> Glycerone-phosphate + Menaquinol 8 in the cytosol. glycerol-3-phosphate dehydrogenase (menaquinone-8) (EC 1.1.99.5), encoded by IMCC26134_RS13410.
- 0.5 O2 [cytosol] + 2 H+ [cytosol] + Menaquinol 8 [cytosol] -> H2O [cytosol] + 2 H+ [extracellular space] + Menaquinone 8 [cytosol]. cytochrome oxidase bd (menaquinol-8: 2 protons), encoded by IMCC26134_RS11245.

Genes: IMCC26134_RS01900, IMCC26134_RS11235, IMCC26134_RS11240, IMCC26134_RS13410, IMCC26134_RS11245

Subsystem: Oxidative Phosphorylation